Gut microbiome atlas model msp_0067: Cyanoamino acid metabolism
Organism: Prevotella sp. 109 & CAG:255 (metagenomic species pangenome msp_0067)
7 reactions.
The model file names no subsystems; reactions are grouped by the subsystem or pathway that their identifiers have in BiGG, VMH, KEGG or MetaCyc, so a group may be only a fragment of its pathway.

- NH3 + L-Glutamate -> 2 H2O + H+ + 4-Amino-4-cyanobutanoic acid in the cytosol. gamma-Amino-gamma-cyanobutanoate aminohydrolase (EC 3.5.5.1), no gene assigned.
- H2O + (R)-Amygdalin -> D-Glucose + (R)-Prunasin in the cytosol. amygdalin beta-glucosidase (EC 3.2.1.117), no gene assigned.
- H2O + (R)-Prunasin -> D-Glucose + Mandelonitrile in the cytosol. (R)-Prunasin beta-D-glucohydrolase (EC 3.2.1.118), no gene assigned.
- NH3 + Alanine -> 2 H2O + H+ + alpha-Aminopropiononitrile in the cytosol. alpha-Aminopropiononitrile aminohydrolase (EC 3.5.5.1), no gene assigned.
- L-Glutamate + L-3-Cyanoalanine <-> H2O + gamma-Glutamyl-beta-cyanoalanine in the cytosol. (5-Glutamyl)-peptide:amino-acid 5-glutamyltransferase (EC 2.3.2.2), no gene assigned.
- NH3 + L-Alanine -> 2 H2O + H+ + alpha-Aminopropiononitrile in the cytosol. nitrilase (EC 3.5.5.1), no gene assigned.
- L-Glutamate + 3-Aminopropiononitrile <-> H2O + gamma-Glutamyl-3-aminopropiononitrile in the cytosol. gamma-Glutamyl-beta-aminopropiononitrile amidohydrolase (EC 2.3.2.2), no gene assigned.